EMBL GEMs Limimonas halophila DSM 25584: Purine metabolism
Organism: Limimonas halophila DSM 25584
3 reactions.
The model file names no subsystems; reactions are grouped by the subsystem or pathway that their identifiers have in BiGG, VMH, KEGG or MetaCyc, so a group may be only a fragment of its pathway.

1. Deoxyguanosine kinase (DGNSK), EC 2.7.1.113, 2.7.1.145, 2.7.1.74
   ATP + Deoxyguanosine → ADP + DGMP + H+  (cytosol)

2. Gnnuc (GNNUC), EC 3.2.2.8
   Guanosine + H2O → Guanine + D-Ribose  (cytosol)

3. Nucleoside diphosphate kinase  ATPIDP (NDPK9), EC 2.7.4.6
   ATP + IDP → ADP + ITP  (cytosol)